A KEGG organism pathway
Organism: Chloroflexus aggregans (Prokaryotes > Bacteria > Chloroflexota > Chloroflexus)
Derived from the reference map by orthology, which does not show that the pathway is active here.

Reaction sequence 1 (genes listed for only part of it)
1. D-Glucose 1-phosphate => ADP-glucose. ATP + D-Glucose 1-phosphate <=> Diphosphate + ADP-glucose (R00948, EC 2.7.7.27). Catalysed by glucose-1-phosphate adenylyltransferase: Cagg_3797.
2. ADP-glucose => Amylose. Reaction R02421. No gene is listed for this step.
3. Amylose <=> Starch (R02110, EC 2.4.1.18). Catalysed by 1,4-alpha-glucan branching enzyme: Cagg_2091.
4. Starch => Maltodextrin. Starch + n H2O <=> (n+1) Maltodextrin (R11261, EC 3.2.1.68). Catalysed by isoamylase: Cagg_3752.
5. Maltodextrin <=> 1-alpha-D-[(1->4)-alpha-D-Glucosyl](n-1)-alpha-D-glucopyranoside (R01824, EC 5.4.99.15). Catalysed by (1->4)-alpha-D-glucan 1-alpha-D-glucosylmutase: Cagg_2094.
6. 1-alpha-D-[(1->4)-alpha-D-Glucosyl](n-1)-alpha-D-glucopyranoside => alpha,alpha-Trehalose. 1-alpha-D-[(1->4)-alpha-D-Glucosyl](n-1)-alpha-D-glucopyranoside + H2O <=> alpha,alpha-Trehalose + Maltodextrin (R11256, EC 3.2.1.141). Catalysed by maltooligosyltrehalose trehalohydrolase: Cagg_2092.

Reaction sequence 2
1. Starch => D-Glucose 1-phosphate. Starch + Orthophosphate <=> Amylose + D-Glucose 1-phosphate (R02111, EC 2.4.1.1). Catalysed by glycogen phosphorylase: Cagg_2872; 4-alpha-glucanotransferase: Cagg_0433, Cagg_0906.
2. D-Glucose 1-phosphate <=> D-Glucose 6-phosphate (R08639, EC 5.4.2.2). Catalysed by phosphomannomutase / phosphoglucomutase: Cagg_1993.

Further reactions
- UDP-glucose => Amylose. UDP-glucose + Amylose <=> UDP + Amylose (R00292, EC 2.4.1.11). Catalysed by glycogen synthase: Cagg_1401.
- D-Glucose 1-phosphate => CDP-glucose. CTP + D-Glucose 1-phosphate <=> Diphosphate + CDP-glucose (R00956, EC 2.7.7.33). Catalysed by glucose-1-phosphate cytidylyltransferase: Cagg_2148.
- D-Glucose => D-Glucose 6-phosphate. ATP + D-Glucose <=> ADP + D-Glucose 6-phosphate (R00299, EC 2.7.1.2). Catalysed by glucokinase: Cagg_0306.
- beta-D-Glucose 1-phosphate <=> D-Glucose 6-phosphate (R11310, EC 5.4.2.6). Catalysed by beta-phosphoglucomutase: Cagg_2263.
- D-Glucose 6-phosphate <=> D-Fructose 6-phosphate (R00771, EC 5.3.1.9). Catalysed by glucose-6-phosphate isomerase: Cagg_1484.
- D-Glucose 1-phosphate + ADP-glucose => alpha-Maltose 1-phosphate. ADP-glucose + D-Glucose 1-phosphate <=> ADP + alpha-Maltose 1-phosphate (R11530, EC 2.4.1.342). Catalysed by alpha-maltose-1-phosphate synthase: Cagg_0428.
- alpha-Maltose 1-phosphate => Amylose. alpha-Maltose 1-phosphate + Amylose(n) <=> Orthophosphate + Amylose(n+2) (R09994, EC 2.4.99.16). Catalysed by starch synthase (maltosyl-transferring): Cagg_2089.
- Cellobiose => D-Glucose. Cellobiose + H2O <=> 2 D-Glucose (R00306, EC 3.2.1.21). Catalysed by beta-glucosidase: Cagg_1689; beta-glucosidase: Cagg_2781.
- Cellobiose => D-Glucose 1-phosphate + D-Glucose. Cellobiose + Orthophosphate <=> D-Glucose 1-phosphate + D-Glucose (R00952, EC 2.4.1.20). Catalysed by cellobiose phosphorylase: Cagg_0091.
- Cellulose => Cellodextrin. Cellulose + H2O <=> Cellulose + Cellodextrin (R11307, EC 3.2.1.4). Catalysed by endoglucanase: Cagg_3435.
- Cellodextrin => Cellobiose + D-Glucose. Cellodextrin + (n-2) H2O <=> (n-2) D-Glucose + Cellobiose (R02887, EC 3.2.1.21). Catalysed by beta-glucosidase: Cagg_1689; beta-glucosidase: Cagg_2781.
- Cellodextrin <=> Cellobiose (R11308, EC 3.2.1.4). Catalysed by endoglucanase: Cagg_3435.
- Starch => D-Glucose. Starch + H2O <=> D-Glucose + Starch (R01790, EC 3.2.1.3). Catalysed by glucoamylase: Cagg_3494.
- Starch <=> Dextrin + Maltose (R02112, EC 3.2.1.1, 3.2.1.133). Catalysed by alpha-amylase: Cagg_3205; cyclomaltodextrinase / maltogenic alpha-amylase / neopullulanase: Cagg_3180; maltose alpha-D-glucosyltransferase / alpha-amylase: Cagg_2090.
- Maltose => D-Glucose. Maltose + H2O <=> 2 D-Glucose (R00028, EC 3.2.1.20). Catalysed by alpha-glucosidase: Cagg_2274.
- Maltose <=> alpha,alpha-Trehalose (R01557, EC 5.4.99.16). Catalysed by maltose alpha-D-glucosyltransferase / alpha-amylase: Cagg_2090.
- Maltose => D-Glucose + Amylose. Amylose + n D-Glucose <=> n Maltose (R05196, EC 2.4.1.25). Catalysed by 4-alpha-glucanotransferase: Cagg_0433, Cagg_0906.
- Dextrin => D-Glucose. Dextrin + H2O <=> D-Glucose + Dextrin (R01791, EC 3.2.1.3). Catalysed by glucoamylase: Cagg_3494.
- Cyclomaltodextrin => Maltodextrin. Cyclomaltodextrin + H2O <=> Maltodextrin (R03122, EC 3.2.1.54). Catalysed by cyclomaltodextrinase / maltogenic alpha-amylase / neopullulanase: Cagg_3180.
- Maltodextrin => Maltose. Maltodextrin + H2O <=> Maltose (R11262, EC 3.2.1.1, 3.2.1.133). Catalysed by alpha-amylase: Cagg_3205; cyclomaltodextrinase / maltogenic alpha-amylase / neopullulanase: Cagg_3180; maltose alpha-D-glucosyltransferase / alpha-amylase: Cagg_2090.
- Sucrose => D-Glucose + D-Fructose. Sucrose + H2O <=> D-Fructose + D-Glucose (R00801, EC 3.2.1.20, 3.2.1.26). Catalysed by alpha-glucosidase: Cagg_2274; beta-fructofuranosidase: Cagg_3719.
- D-Fructose => D-Fructose 6-phosphate. ATP + D-Fructose <=> ADP + D-Fructose 6-phosphate (R00760, EC 2.7.1.4). Catalysed by fructokinase: Cagg_3416.
- Sucrose 6-phosphate => D-Fructose + D-Glucose 6-phosphate. Sucrose 6-phosphate + H2O <=> D-Fructose + D-Glucose 6-phosphate (R03921, EC 3.2.1.26). Catalysed by beta-fructofuranosidase: Cagg_3719.
- Sucrose => D-Fructose + Amylose. Sucrose + Amylose <=> D-Fructose + Amylose (R01823, EC 2.4.1.4). Catalysed by amylosucrase: Cagg_1307.
- beta-D-Glucoside => D-Glucose. beta-D-Glucoside + H2O <=> D-Glucose + ROH (R03527, EC 3.2.1.21). Catalysed by beta-glucosidase: Cagg_1689; beta-glucosidase: Cagg_2781.

Name of this pathway: Starch and sucrose metabolism - Chloroflexus aggregans
KEGG pathway cag00500
Class: Metabolism > Carbohydrate metabolism
